Organism: Nelumbo nucifera

Inferred computationally, by protein orthology, from the curated rice pathway; names of forms and residue numbers follow that pathway's proteins.

Steps, following the curated links (steps without a link are placed after those that make their inputs):

Step 1. Conversion of InsP3 into InsP4
Equation: I(3,4,6)P3 + ATP → I(3,4,5,6)P4 + ADP
Compartment: cytosol
Enzyme or catalyst: Homologues of ITPK5, inositol-1,3,4-trisphosphate 5-kinase activity (EC 2.7.1.159)
Where:
  I(3,4,6)P3 = 1D-myo-inositol 3,4,6-trisphosphate
  I(3,4,5,6)P4 = 1D-myo-inositol 3,4,5,6-tetrakisphosphate(8-)
  Homologues of ITPK5 = any of NNU_14336-RA, NNU_15352-RA
Followed by: step 2

Step 2. Conversion of InsP4 into InsP5
Equation: I(3,4,5,6)P4 + ATP → I(1,3,4,5,6)P5 + ADP
Compartment: cytosol
Enzyme or catalyst: Homologues of ITPK5, inositol-3,4,5,6-tetrakisphosphate 1-kinase activity (EC 2.7.1.134)
Where:
  I(1,3,4,5,6)P5 = myo-inositol 1,3,4,5,6-pentakisphosphate(10-)
Followed by: step 3

Step 3. Conversion of InsP5 to phytate
Equation: I(1,3,4,5,6)P5 + ATP → IP6 + ADP
Compartment: cytosol
Enzyme or catalyst: Homologues of IPK2, inositol-1,2,3,4,6-pentakisphosphate 5-kinase activity (EC 2.7.1.140)
Where:
  IP6 = myo-inositol hexakisphosphate(12-)
  Homologues of IPK2 = any of NNU_26669-RA, NNU_10203-RA, NNU_10145-RA

Step 4. Conversion of Glu-6P into Inositol-3P
Equation: Glc6P → I3P
Compartment: cytosol
Enzyme or catalyst: Homologues of MIPS1, inositol-3-phosphate synthase activity (EC 5.5.1.4)
Where:
  Glc6P = D-glucopyranose 6-phosphate
  I3P = 1D-myo-inositol 3-phosphate
  Homologues of MIPS1 = any of NNU_20219-RA, NNU_22438-RA
Followed by: step 5

Step 5. Conversion of Inositol-3P into InsP2
Equation: I3P + ATP → I(3,4)P2 + ADP
Compartment: cytosol
Enzyme or catalyst: Homologues of 2-PGK, obsolete 2-phosphoglycerate kinase activity (EC 2.7.2)
Where:
  I(3,4)P2 = 1D-myo-inositol 3,4-bisphosphate
  Homologues of 2-PGK = any of NNU_19855-RA, NNU_21347-RA, NNU_01666-RA

Step 6. Conversion of Inositol-3P into Myo-Inositol
Equation: I3P + H2O → Ins + Pi
Compartment: cytosol
Enzyme or catalyst: Homologues of IMP-1, inositol monophosphate 1-phosphatase activity (EC 3.1.3.25)
Where:
  Ins = myo-inositol
  Homologues of IMP-1 = any of NNU_20465-RA, NNU_15982-RA

Participating genes (12): NNU_01666-RA, NNU_10145-RA, NNU_10203-RA, NNU_14336-RA, NNU_15352-RA, NNU_15982-RA, NNU_19855-RA, NNU_20219-RA, NNU_20465-RA, NNU_21347-RA, NNU_22438-RA, NNU_26669-RA

Name of the pathway: Phytic acid biosynthesis (lipid-independent)
Plant Reactome R-NNU-1119434; GO: obsolete myo-inositol hexakisphosphate biosynthetic process, lipid-independent (GO:0033548)

Parent pathway: Phytic acid biosynthesis